Pseudomonas fluorescens SBW25: enzymatic reactions outside pathways, EC 6.1

Source: PFLU216595Cyc

Reactions:
- a tRNAsec + L-serine + ATP => an L-seryl-[tRNAsec] + diphosphate + AMP (EC 6.1.1.11; RXN0-2161)
   enzyme: serine--tRNA ligase, encoded by PFLU_RS18510
